AGORA2 Porphyromonas gingivicanis JCM 15907: Purine catabolism
Organism: Porphyromonas gingivicanis JCM 15907
7 reactions and 4 genes.
Reactions are grouped by the subsystem they have in other AGORA2 strains.

1. 5-Nucleotidase (IMP), EC 3.1.3.5, 3.1.3.99
   H2O + IMP → Inosine + phosphate  (cytoplasm)
   Genes: JCM15907_RS02735

2. Purine-Nucleoside Phosphorylase (Inosine), EC 2.4.2.1, 2.4.2.15
   Inosine + phosphate ⇌ Hypoxanthine + alpha-D-Ribose 1-phosphate  (cytoplasm)
   Genes: JCM15907_RS05145 or JCM15907_RS04935

3. Purine-Nucleoside Phosphorylase (Deoxyinosine), EC 2.4.2.1, 2.4.2.4
   Deoxyinosine + phosphate ⇌ 2-Deoxy-D-ribose 1-phosphate + Hypoxanthine  (cytoplasm)
   Genes: JCM15907_RS05145 or JCM15907_RS04935

4. Purine-Nucleoside Phosphorylase (Deoxyadenosine), EC 2.4.2.1
   2-deoxyadenosine + phosphate ⇌ 2-Deoxy-D-ribose 1-phosphate + Adenine  (cytoplasm)
   Genes: JCM15907_RS04935 or JCM15907_RS05145

5. Purine-Nucleoside Phosphorylase (Deoxyguanosine), EC 2.4.2.1, 2.4.2.4
   Deoxyguanosine + phosphate ⇌ 2-Deoxy-D-ribose 1-phosphate + Guanine  (cytoplasm)
   Genes: JCM15907_RS05145 or JCM15907_RS04935

6. Purine-Nucleoside Phosphorylase (Guanosine), EC 2.4.2.1, 2.4.2.15
   Guanosine + phosphate ⇌ Guanine + alpha-D-Ribose 1-phosphate  (cytoplasm)
   Genes: JCM15907_RS05145 or JCM15907_RS04935

7. Xanthine phosphoribosyltransferase, reversible, EC 2.4.2.22, 2.4.2.8
   Diphosphate + Xanthosine 5-phosphate ⇌ 5-Phospho-alpha-D-ribose 1-diphosphate + Xanthine  (cytoplasm)
   Genes: JCM15907_RS04630